Pentose and glucuronate interconversion in Algoriphagus yeomjeoni

Class: Carbohydrate metabolism. Proteins placed by automatic annotation (unreviewed entries).

Member: mannonate dehydratase (EC 4.2.1.8). Genes: uxuA (LV83_01045, A0A327PPT7)
  D-mannonate = 2-dehydro-3-deoxy-D-gluconate + H2O [RHEA:20097]
Member: glucuronate isomerase (EC 5.3.1.12). Genes: uxaC (LV83_01043, A0A327PWN9)
  aldehydo-D-galacturonate = keto-D-tagaturonate [RHEA:27702]
  D-glucuronate = D-fructuronate [RHEA:13049]
